Organism: Staphylococcus saprophyticus subsp. saprophyticus ATCC 15305 = NCTC 7292. Proteins placed by automatic annotation (unreviewed entries).

Member: D-alanine--[D-alanyl-carrier protein] ligase (EC 6.2.1.54). Genes: dltA (SSP1843, Q49W71)
  holo-[D-alanyl-carrier protein] + D-alanine + ATP = D-alanyl-[D-alanyl-carrier protein] + AMP + diphosphate [RHEA:55132]
Other members. Genes: SSP1842 (Q49W72), SSP1840 (Q49W74)

Pathway: lipoteichoic acid biosynthesis (cell wall biogenesis) in Staphylococcus saprophyticus subsp. saprophyticus ATCC 15305 = NCTC 7292.
